One subsystem of EMBL GEMs Erwinia persicina NBRC 102418, a genome-scale metabolic model of Erwinia persicina NBRC 102418: 3 reactions and 11 genes.
The model file names no subsystems; reactions are grouped by the subsystem or pathway that their identifiers have in BiGG, VMH, KEGG or MetaCyc, so a group may be only a fragment of its pathway.

reaction | equation | compartment | EC | gene rule | PMID
HPA permease | H+ [periplasm] + 3 Hydroxyphenylacetic acid [periplasm] => H+ [cytosol] + 3 Hydroxyphenylacetic acid [cytosol] | several | - | K6L24_RS05465 [WP_062744717_1] or WP_062746592.1 | -
HPA monooxygenase | H+ + NADH + O2 + 3 Hydroxyphenylacetic acid => H2O + NAD+ + 3-4-Dihydroxyphenylacetate | cytosol | 1.14.14.9 | (WP_062742855.1 and WP_062742856.1) or (hpaB [WP_062748843_1] and WP_062748845.1) | -
Phenylacetic acid transport via outer membrane porin | Phenylacetic acid [extracellular space] <=> Phenylacetic acid [periplasm] | several | - | ompC [WP_062742924_1] or K6L24_RS11655 [WP_062743400_1] or WP_062743659.1 or ompC [WP_062743854_1] or mak [WP_062747849_1] or WP_062747938.1 | -

Genes: K6L24_RS05465, WP_062746592.1, WP_062742855.1, WP_062742856.1, hpaB, WP_062748845.1, ompC, K6L24_RS11655, WP_062743659.1, mak, WP_062747938.1

Subsystem: Aromatic Acid Breakdown